Transport, Outer Membrane in Tanticharoenia sakaeratensis NBRC 103193
Subsystem of EMBL GEMs Tanticharoenia sakaeratensis NBRC 103193, a genome-scale metabolic model of Tanticharoenia sakaeratensis NBRC 103193. It holds 15 reactions and 7 genes.
The model file names no subsystems; reactions are grouped by the subsystem or pathway that their identifiers have in BiGG, VMH, KEGG or MetaCyc, so a group may be only a fragment of its pathway.

reaction | equation | compartment | EC | gene rule | PMID
3_4DHBZt2: 3,4DHBZt2 | 3,4-Dihydroxybenzoate [extracellular space] <-> 3,4-Dihydroxybenzoate [periplasm] | several | - | - | -
4HBZtex: 4-Hydroxybenzoate transport (extracellular) | 4-Hydroxybenzoate [extracellular space] <-> 4-Hydroxybenzoate [periplasm] | several | - | WP_048850861.1 or WP_048851035.1 | -
ASO4tex: Arsenate transporter (extracellular to periplasm) | Arsenate [extracellular space] <-> Arsenate [periplasm] | several | - | WP_048850861.1 or WP_048851035.1 | -
CRO4tex: Cromate transport via diffusion (extracellular to periplasm) | Chromate [extracellular space] <-> Chromate [periplasm] | several | - | WP_048850861.1 or WP_048851035.1 | -
FEENTERtonex: Fe-enterobactin transport via ton system (extracellular) | Fe-enterobactin [extracellular space] + H+ [periplasm] -> H+ [cytosol] + Fe-enterobactin [periplasm] | several | - | - | -
GUAtex: Guanine transport via diffusion (extracellular to periplasm) | Guanine [extracellular space] <-> Guanine [periplasm] | several | - | WP_048850861.1 or WP_048851035.1 | -
HPAtex: 4-hydroxyphenylacetate transport via diffusion (extracellular to periplasm) | 4-Hydroxyphenylacetate [extracellular space] <-> 4-Hydroxyphenylacetate [periplasm] | several | - | WP_048847127.1 or WP_084712283.1 | -
K2L4Atex: KDO(2)-lipid IV A transport via vector (periplasm to extracellular) | KDO(2)-lipid IV(A) [periplasm] -> KDO(2)-lipid IV(A) [extracellular space] | several | - | - | -
SALCHS4FEtonex: Salmochelin S4 Fe III transport via ton system extracellular | H+ [periplasm] + Salmochelin-S4-Fe-III [extracellular space] -> H+ [cytosol] + Salmochelin-S4-Fe-III [periplasm] | several | - | - | -
TOLtex: Toluene  outer membrane porin transport | Toluene [extracellular space] <-> Toluene [periplasm] | several | - | WP_048850861.1 or WP_048851035.1 | -
VANLTtex: Vanillate transport via diffusion  extracellular to periplasm | Vanillate [extracellular space] <-> Vanillate [periplasm] | several | - | - | -
NOVBCNtex: Novobiocin transport via diffusion (extracellular to periplasm) | Novobiocin [extracellular space] <-> Novobiocin [periplasm] | several | - | none (spontaneous) | -
NOVBCNtpp: Novobiocin transport via TolC system | H+ [periplasm] + Novobiocin [periplasm] -> H+ [cytosol] + Novobiocin [extracellular space] | several | - | WP_048846503.1 and WP_048846641.1 and WP_048847304.1 | -
RFAMPtex: Rifampin transport via diffusion (extracellular to periplasm) | Rifampin [extracellular space] <-> Rifampin [periplasm] | several | - | none (spontaneous) | -
RFAMPtpp: Rifampin transport via TolC system | H+ [periplasm] + Rifampin [periplasm] -> H+ [cytosol] + Rifampin [extracellular space] | several | - | WP_048846503.1 and WP_048846641.1 and WP_048847304.1 | -